L-serine biosynthesis in Peptoniphilus faecalis

Class: Amino-acid biosynthesis. Proteins placed by automatic annotation (unreviewed entries).

Sub-pathway: L-serine from 3-phospho-D-glycerate
Step 2 of 3: phosphoserine transaminase (EC 2.6.1.52). Genes: serC (HKO22_01935, A0A848RJL1)
  O-phospho-L-serine + 2-oxoglutarate = 3-phosphooxypyruvate + L-glutamate [RHEA:14329]
  4-(phosphooxy)-L-threonine + 2-oxoglutarate = (R)-3-hydroxy-2-oxo-4-phosphooxybutanoate + L-glutamate [RHEA:16573]

Not placed at a step:
Other members. Genes: HKO22_01940 (A0ACD6B060)
